Organism: Rattus norvegicus
Category: Protein
Propagated by homology from PW064756

Description:
cAMP dependent protein kinase is a signalling molecule, found in the nucleus and cytoplasm of cells. Cellular regulation and signal transduction in eukaryotic cells is driven by the phosphorylation of proteins. cAMP dependent protein kinase is created as an active enzyme, which is made possible by a fully phosphorylated activation loop.

Proteins:
G protein-coupled receptor; cAMP-dependent protein kinase type II-alpha regulatory subunit (Prkar2a, Q8K1M2); Guanine nucleotide-binding protein G(s) subunit alpha isoforms short (Gnas, Q9Z1R8); Guanine nucleotide-binding protein G(s) subunit alpha isoforms XLas (Gnas, Q63803); Guanine nucleotide-binding protein G(I)/G(S)/G(T) subunit beta-1 (Gnb1, Q9QWG8); Guanine nucleotide-binding protein G(I)/G(S)/G(O) subunit gamma-11 (Gng11, Q4V8M0); cAMP-dependent protein kinase catalytic subunit beta (Prkacb, P68182); cAMP-dependent protein kinase type I-alpha regulatory subunit (Prkar1a, P09456); cAMP-dependent protein kinase catalytic subunit alpha (Prkaca, Q6UA68); Adenylate cyclase type 10 (Adcy10, Q9Z286); cAMP-dependent protein kinase type I-beta regulatory subunit (Prkar1b, P81377); cAMP-dependent protein kinase type II-beta regulatory subunit (Prkar2b, P12369)

Metabolites:
Adenosine triphosphate; Guanosine diphosphate; Guanosine triphosphate; Phosphate; Pyrophosphate; cAMP

Steps:
1. Guanine nucleotide-binding protein alpha-beta-gamma (Gng11, Gnb1, Gnas) + G protein-coupled receptor + Guanosine triphosphate + Guanosine diphosphate => Adenylate cyclase type 10 (Adcy10) + Guanosine triphosphate + Guanine nucleotide-binding protein G(s) subunit alpha isoforms XLas (Gnas) + Guanosine diphosphate; in Cytoplasm
2. Guanosine triphosphate + Guanine nucleotide-binding protein G(s) subunit alpha isoforms XLas (Gnas) => Guanine nucleotide-binding protein G(s) subunit alpha isoforms XLas (Gnas) + Phosphate + Guanosine diphosphate; in Cytoplasm
3. Adenosine triphosphate => Pyrophosphate + cAMP; catalyst: Adenylate cyclase type 10 (Adcy10); in Cytoplasm
4. Protein kinase A (Prkar1a, Prkacb, Prkar2b, Prkar2a, Prkaca, Prkar1b) + 4 cAMP <=> 2 Protein kinase A regulatory subunit (Prkar1a, Prkar2a, Prkar2b, Prkar1b) + 2 Protein kinase A catalytic subunit (Prkacb, Prkaca); in Cytoplasm

Regulation:
Guanine nucleotide-binding protein alpha-beta-gamma (Gng11, Gnb1, Gnas) activates (+) Guanine nucleotide-binding protein gamma-beta (Gng11, Gnb1)
Gαs activates (+) Guanine nucleotide-binding protein alpha-beta-gamma (Gng11, Gnb1, Gnas)

Linked pathways:
PKA Regulated Pathways

Pathway: Activation of cAMP-dependent protein kinase, PKA (SMP0108232, PW109274)